Organism: Saccharomyces cerevisiae S288C

Components:
1. RPL36B (Large ribosomal subunit protein eL36B, UniProt O14455)
2. RPL15B (Large ribosomal subunit protein eL15B, UniProt P54780)

Evidence: machine learning method evidence used in automatic assertion (ECO:0008004)

Complex: Predicted complex RPL15B-RPL36B
Complex Portal accession: CPX-27514